# Proteasome - Mycolicibacterium fallax
KEGG pathway mfx03050
Organism: Mycolicibacterium fallax (Prokaryotes > Bacteria > Actinomycetota > Mycolicibacterium)
Projected from a reference pathway through KEGG orthologs, so not all of it need apply to this organism.
Class: Genetic Information Processing > Folding, sorting and degradation

The proteasome is a protein-destroying apparatus involved in many essential cellular functions, such as regulation of cell cycle, cell differentiation, signal transduction pathways, antigen processing for appropriate immune responses, stress signaling, inflammatory responses, and apoptosis. It is capable of degrading a variety of cellular proteins in a rapid and timely fashion and most substrate proteins are modified by ubiquitin before their degradation by the proteasome. The proteasome is a large protein complex consisting of a proteolytic core called the 20S particle and ancillary factors that regulate its activity in various ways. The most common form is the 26S proteasome containing one 20S core particle and two 19S regulatory particles that enable the proteasome to degrade ubiquitinated proteins by an ATP-dependent mechanism. Another form is the immunoproteasome containing two 11S regulatory particles, PA28 alpha and PA28 beta, which are induced by interferon gamma under the conditions of intensified immune response. Other regulatory particles include PA28 gamma and PA200. Although PA28 gamma also belongs to a family of activators of the 20S proteasome, it is localized within the nucleus and forms a homoheptamer. PA28 gamma has been implicated in the regulation of cell cycle progression and apoptosis. PA200 has been identified as a large nuclear protein that stimulates proteasomal hydrolysis of peptides.

Genes:
- mpa (MFAL_11830): proteasome-associated ATPase [K13527]
- prcA (MFAL_11790): proteasome subunit alpha [K03432; EC 3.4.25.1]
- prcB (MFAL_11800): proteasome subunit beta [K03433; EC 3.4.25.1]
